23S rRNA modification in Sphingorhabdus SMR4y

Genome GCF_002218195.1 (Alphaproteobacteria); 5 of 12 orthologous groups present.

- RlmE, 23S rRNA U2552 (ribose-2'-O)-methylase RlmE/FtsJ (COG0293; EC 2.1.1.166): SPHFLASMR4Y_RS02650 (WP_089132179.1, 224 aa)
  uridine(2552) in 23S rRNA + S-adenosyl-L-methionine = 2'-O-methyluridine(2552) in 23S rRNA + S-adenosyl-L-homocysteine + H(+)
- RlmH, 23S rRNA pseudoU1915 N3-methylase RlmH (COG1576; EC 2.1.1.177): SPHFLASMR4Y_RS12370 (WP_089133816.1, 140 aa)
  pseudouridine(1915) in 23S rRNA + S-adenosyl-L-methionine = N(3)-methylpseudouridine(1915) in 23S rRNA + S-adenosyl-L-homocysteine + H(+)
- RlmK, 23S rRNA G2069 N7-methylase RlmK or C1962 C5-methylase RlmI (COG1092; EC 2.1.1.264): SPHFLASMR4Y_RS15055 (WP_260806996.1, 294 aa)
  guanosine(2069) in 23S rRNA + S-adenosyl-L-methionine = N(2)-methylguanosine(2069) in 23S rRNA + S-adenosyl-L-homocysteine + H(+)
- RlmN, 23S rRNA A2503 and tRNA A37 adenine C2-methylase RlmN (COG0820; EC 2.1.1.192): SPHFLASMR4Y_RS02835 (WP_186266032.1, 415 aa)
  (1) adenosine(2503) in 23S rRNA + 2 reduced [2Fe-2S]-[ferredoxin] + 2 S-adenosyl-L-methionine = 2-methyladenosine(2503) in 23S rRNA + 5'-deoxyadenosine + L-methionine + 2 oxidized [2Fe-2S]-[ferredoxin] + S-adenosyl-L-homocysteine. (2) adenosine(37) in tRNA + 2 reduced [2Fe-2S]-[ferredoxin] + 2 S-adenosyl-L-methionine = 2-methyladenosine(37) in tRNA + 5'-deoxyadenosine + L-methionine + 2 oxidized [2Fe-2S]-[ferredoxin] + S-adenosyl-L-homocysteine
- RluA, 23S rRNA- or tRNA-specific pseudouridine synthase RluA (COG0564; EC 5.4.99.28;EC 5.4.99.29): SPHFLASMR4Y_RS04380 (WP_089134680.1, 317 aa), SPHFLASMR4Y_RS08900 (WP_260807148.1, 405 aa)
  uridine(32) in tRNA = pseudouridine(32) in tRNA; uridine(746) in 23S rRNA = pseudouridine(746) in 23S rRNA
Not found in this genome: RlmF (COG3129), RlmJ (COG2961), RlmL (COG0116), RlmM (COG2933), RlhA (COG0826), MrnC (COG1939), YhaM (COG3481)
